Phospholipid metabolism in Dorea formicigenerans

Class: Lipid metabolism. Proteins placed by automatic annotation (unreviewed entries).

Member: acyl phosphate:glycerol-3-phosphate acyltransferase (EC 2.3.1.275). Genes: plsY (DXB12_13460, A0A3E5GQL1)
  an acyl phosphate + sn-glycerol 3-phosphate = a 1-acyl-sn-glycero-3-phosphate + phosphate [RHEA:34075]
Member: phosphate acyltransferase (EC 2.3.1.274). Genes: plsX (DXB12_01195, A0A3E5GXT2)
  a fatty acyl-[ACP] + phosphate = an acyl phosphate + holo-[ACP] [RHEA:42292]
